Glycine cleavage in Halobacillus halophilus DSM 2266

Genome GCF_000284515.1 (Bacilli); 5 of 5 orthologous groups present.

- GcvP1, Glycine cleavage system protein P (pyridoxal-binding), N-terminal domain (COG0403; EC 1.4.4.2): HBHAL_RS12180 (WP_014643735.1, 449 aa)
- GcvP2, Glycine cleavage system protein P (pyridoxal-binding), C-terminal domain (COG1003; EC 1.4.4.2): HBHAL_RS12175 (WP_014643734.1, 489 aa)
- GcvT, Glycine cleavage system protein T (aminomethyltransferase) (COG0404; EC 2.1.2.10): HBHAL_RS12185 (WP_014643736.1, 366 aa)
- GcvH, Glycine cleavage system protein H (lipoate-binding) (COG0509): HBHAL_RS14350 (WP_014644172.1, 127 aa)
- Lpd, Dihydrolipoyl dehydrogenase (COG1249; EC 1.8.1.4): HBHAL_RS05690 (WP_014642390.1, 473 aa), HBHAL_RS08910 (WP_014643052.1, 469 aa), HBHAL_RS11960 (WP_014643690.1, 473 aa)
